MapMan bin: Coenzyme metabolism > NAD/NADP biosynthesis > de-novo pathway > quinolinate phosphoribosyl transferase
Species: Eragrostis curvula
Database: MapMan bin assignment (PLAZA 5.0)
Identifier: 7.9.1.3
Parent bin: Coenzyme metabolism > NAD/NADP biosynthesis > de-novo pathway

Genes assigned to this bin (1):
- EJB05_43883
